One subsystem of Gut microbiome atlas model msp_1560, a genome-scale metabolic model of unclassified Muribaculaceae (metagenomic species pangenome msp_1560): 40 reactions.
The model file names no subsystems; reactions are grouped by the subsystem or pathway that their identifiers have in BiGG, VMH, KEGG or MetaCyc, so a group may be only a fragment of its pathway.

1. rxn00107, EC 2.7.4.6
   ATP + 2'-Deoxy-5-hydroxymethylcytidine-5'-diphosphate ⇌ ADP + 2'-Deoxy-5-hydroxymethylcytidine-5'-triphosphate  (cytosol)

2. ATP:nucleoside-diphosphate phosphatransferase, EC 2.7.4.6
   ATP + UDP ⇌ ADP + UTP  (cytosol)

3. UTP:cytidine 5'-phosphotransferase, EC 2.7.1.48
   UTP + Cytidine → UDP + CMP  (cytosol)

4. UTP:ammonia ligase(ADP-forming), EC 6.3.4.2
   ATP + NH3 + UTP ⇌ ADP + Phosphate + CTP + 2 H+  (cytosol)

5. ATP:nucleoside-diphosphate phosphatransferase, EC 2.7.4.6
   ATP + CDP ⇌ ADP + CTP  (cytosol)

6. UTP:ammonia ligase(ADP-forming), EC 6.3.4.2
   H2O + ATP + L-Glutamine + UTP → ADP + Phosphate + L-Glutamate + CTP + 2 H+  (cytosol)

7. UTP:uridine 5'-phosphotransferase, EC 2.7.1.48
   UTP + Uridine → UDP + UMP  (cytosol)

8. ATP:nucleoside-phosphate phosphotransferase, EC 2.7.4.4, 2.7.4.14, 2.7.4.22, 2.7.4.-
   ATP + UMP ⇌ ADP + UDP  (cytosol)

9. Uridine 5'-monophosphate phosphohydrolase, EC 3.1.3.5, 3.1.3.5
   H2O + UMP → Phosphate + H+ + Uridine  (cytosol)

10. ATP:uridine 5'-phosphotransferase, EC 2.7.1.48
   ATP + Uridine → ADP + UMP  (cytosol)

11. Orotidine-5'-phosphate carboxy-lyase, EC 4.1.1.23
   H+ + Orotidylic acid ⇌ CO2 + UMP  (cytosol)

12. GTP:uridine 5'-phosphotransferase, EC 2.7.1.48
   GTP + Uridine → GDP + UMP  (cytosol)

13. ITP:uridine 5'-phosphotransferase, EC 2.7.1.48
   ITP + Uridine → IDP + UMP  (cytosol)

14. Uridine:orthophosphate ribosyltransferase, EC 2.4.2.2, 2.4.2.3
   Phosphate + H+ + Uridine ⇌ Uracil + Ribose 1-phosphate  (cytosol)

15. deoxyuridine:orthophosphate 2-deoxy-D-ribosyltransferase, EC 2.4.2.1, 2.4.2.4, 2.4.2.23, 2.4.2.2
   Phosphate + H+ + Deoxyuridine ⇌ Uracil + deoxyribose-1-phosphate  (cytosol)

16. dGTP:uridine 5'-phosphotransferase, EC 2.7.1.48
   dGTP + Uridine → UMP + dGDP  (cytosol)

17. dUTP:uridine 5'-phosphotransferase, EC 2.7.1.48
   Uridine + dUTP → UMP + dUDP  (cytosol)

18. ATP:nucleoside-diphosphate phosphatransferase, EC 2.7.4.6
   ATP + dUDP ⇌ ADP + dUTP  (cytosol)

19. dUTP nucleotidohydrolase, EC 3.6.1.19, 3.6.1.23
   H2O + dUTP → PPi + dUMP  (cytosol)

20. 5'-nucleotidase (dUMP), EC 3.1.3.5, 3.1.3.5
   H2O + dUMP → Phosphate + H+ + Deoxyuridine  (cytosol)

21. ATP:deoxyuridine 5'-phosphotransferase, EC 2.7.1.21
   ATP + Deoxyuridine → ADP + dUMP  (cytosol)

22. dUTP:cytidine 5'-phosphotransferase, EC 2.7.1.48
   dUTP + Cytidine → CMP + dUDP  (cytosol)

23. Ribonucleotide reductase: UTP, EC 1.17.4.2
   UTP + trdrd → H2O + dUTP + trdox  (cytosol)

24. Cytidine-5'-monophosphate phosphohydrolase, EC 3.1.3.5, 3.1.3.5
   H2O + CMP → Phosphate + H+ + Cytidine  (cytosol)

25. ATP:cytidine 5'-phosphotransferase, EC 2.7.1.48
   ATP + Cytidine → ADP + CMP  (cytosol)

26. GTP:cytidine 5'-phosphotransferase, EC 2.7.1.48
   GTP + Cytidine → GDP + CMP  (cytosol)

27. ITP:cytidine 5'-phosphotransferase, EC 2.7.1.48
   ITP + Cytidine → CMP + IDP  (cytosol)

28. Cytidine aminohydrolase, EC 3.5.4.5
   H2O + H+ + Cytidine → NH3 + Uridine  (cytosol)

29. dGTP:cytidine 5'-phosphotransferase, EC 2.7.1.48
   dGTP + Cytidine → CMP + dGDP  (cytosol)

30. ATP:CMP phosphotransferase, EC 2.7.4.14
   ATP + CMP ⇌ ADP + CDP  (cytosol)

31. Carbon-dioxide:L-glutamine amido-ligase (ADP-forming,, EC 6.3.5.5
   H2O + 2 ATP + L-Glutamine + H2CO3 → 2 ADP + Phosphate + L-Glutamate + H+ + Carbamoylphosphate  (cytosol)

32. Carbamoyl-phosphate:L-aspartate carbamoyltransferase, EC 2.1.3.2
   L-Aspartate + Carbamoylphosphate → Phosphate + 2 H+ + N-Carbamoyl-L-aspartate  (cytosol)

33. N-Carbamoyl-beta-alanine amidohydrolase, EC 3.5.1.6
   H2O + 2 H+ + 3-Ureidopropanoate → CO2 + NH3 + beta-Alanine  (cytosol)

34. (S)-Dihydroorotate:(acceptor) oxidoreductase, EC 1.3.1.14, 1.3.99.11, 1.3.3.2
   NADH + H+ + Orotate → NAD + S-Dihydroorotate  (cytosol)

35. Orotidine-5'-phosphate:pyrophosphate phosphoribosyltransferase, EC 2.4.2.10
   PRPP + Orotate → PPi + Orotidylic acid  (cytosol)

36. ATP:dTMP phosphotransferase, EC 2.7.4.12, 2.7.4.9
   ATP + dTMP ⇌ ADP + dTDP  (cytosol)

37. Deoxycytidine aminohydrolase, EC 3.5.4.14, 3.5.4.5
   H2O + H+ + Deoxycytidine → NH3 + Deoxyuridine  (cytosol)

38. 3-Ureidoisobutyrate amidohydrolase, EC 3.5.1.6
   H2O + 2 H+ + 3-Ureidoisobutyrate → CO2 + NH3 + 3-Aminoisobutanoate  (cytosol)

39. TRDR, EC 1.6.4.5, 1.8.1.9
   NADP + trdrd → NADPH + H+ + trdox  (cytosol)

40. 2'-Deoxyuridine 5'-diphosphate:oxidized-thioredoxin, EC 1.17.4.1
   UDP + trdrd → H2O + dUDP + trdox  (cytosol)

Subsystem: Pyrimidine metabolism